A KEGG organism pathway
Organism: Girardinichthys multiradiatus (darkedged splitfin) (Eukaryotes > Animals > Fishes > other Teleostei)
Projected from a reference pathway through KEGG orthologs, so not all of it need apply to this organism.

[Interactions and regulation (reference wiring, genes placed by orthology)]
  vamp2/124866032 [VAMP1]/124879345 [VAMP2] activates the complex of 124855210 [SNAP23]/124884917 [SNAP23] + stx3b group (stx3b, stx3a, stx2b, stx4, 124883604 [STX1A], 124862501 [STX1B_2_3], 124864228 [STX1B_2_3], 124873138 [STX1B_2_3], 124873139 [STX1B_2_3]).
  vamp4 activates the complex of 124855210 [SNAP23]/124884917 [SNAP23] + stx3b group.
  vamp4 activates the complex of stx16 + stx6 + vti1b/vti1a.
  ykt6 activates the complex of vti1b/vti1a + stx8 + stx7l.
  bet1l/bet1 activates the complex of sec22ba/sec22bb + 124863299 [GOSR2]/124864106 [GOSR2] + stx5a.
  sec22ba/sec22bb activates the complex of bnip1a/bnip1b + use1 + stx18.

[Genes]
  124883604: syntaxin-1A-like [K04560]
  stx3b (124860431): syntaxin-3a isoform X1 [K08486]
  124862501: syntaxin-4-like [K08486]
  124864228: syntaxin-1B [K08486]
  stx3a (124868249): syntaxin-3 [K08486]
  124873138: syntaxin-2-like [K08486]
  124873139: syntaxin-2-like [K08486]
  stx2b (124878178): syntaxin-2 [K08486]
  stx11a (124855660): syntaxin-11a [K08487]
  124856059: syntaxin-11-like [K08487]
  stx19 (124871040): syntaxin-19 [K08487]
  stx11b.1 (124881756): syntaxin-11b.1 [K08487]
  124881757: syntaxin-11-like [K08487]
  stx7l (124882557): syntaxin-7 isoform X1 [K08488]
  stx16 (124857277): syntaxin-16 isoform X1 [K08489]
  stx5a (124860887): syntaxin-5a isoform X1 [K08490]
  stx17 (124865408): syntaxin-17 isoform X1 [K08491]
  stx18 (124856104): syntaxin-18 [K08492]
  vti1b (124855254): vesicle transport through interaction with t-SNAREs homolog 1B [K08493]
  vti1a (124875032): vesicle transport through interaction with t-SNAREs homolog 1A isoform X1 [K08493]
  124876856: Golgi SNAP receptor complex member 1-like [K08495]
  gosr1 (124884322): Golgi SNAP receptor complex member 1 [K08495]
  124863299: Golgi SNAP receptor complex member 2-like isoform X1 [K08496]
  124864106: Golgi SNAP receptor complex member 2-like [K08496]
  bnip1a (124859858): vesicle transport protein SEC20 isoform X1 [K08497]
  bnip1b (124876486): vesicle transport protein SEC20 [K08497]
  stx6 (124874401): syntaxin-6 isoform X1 [K08498]
  stx8 (124867789): syntaxin-8 isoform X1 [K08501]
  bet1l (124878059): BET1-like protein [K08504]
  bet1 (124879687): BET1 homolog [K08504]
  use1 (124873315): vesicle transport protein USE1 [K08507]
  124855210: synaptosomal-associated protein 23-like isoform X1 [K08508]
  124884917: synaptosomal-associated protein 23-like isoform X1 [K08508]
  snap29 (124878192): synaptosomal-associated protein 29 [K08509]
  124866032: synaptobrevin-like [K08510]
  si:ch73-234b20.5 (124872582): LOW QUALITY PROTEIN: vesicle-associated membrane protein 8 [K08512]
  124878235: vesicle-associated membrane protein 8-like [K08512]
  124878494: vesicle-associated membrane protein 8-like isoform X1 [K08512]
  vamp4 (124873937): vesicle-associated membrane protein 4 isoform X1 [K08513]
  vamp5 (124878579): vesicle-associated membrane protein 5 [K08514]
  vamp7 (124859765): vesicle-associated membrane protein 7 [K08515]
  ykt6 (124878329): synaptobrevin homolog YKT6 [K08516]
  sec22ba (124869919): vesicle-trafficking protein SEC22b-A isoform X1 [K08517]
  sec22bb (124874544): vesicle-trafficking protein SEC22b-B isoform X1 [K08517]
  stx4 (124875721): syntaxin-4 [K13502]
  vamp2 (124876590): vesicle-associated membrane protein 2 [K13504]
  124879345: vesicle-associated membrane protein 2-like [K13504]

Name of this pathway: SNARE interactions in vesicular transport - Girardinichthys multiradiatus (darkedged splitfin)
KEGG pathway gmu04130
Class: Genetic Information Processing > Folding, sorting and degradation
